Clusters of the STRING functional association network
Organism: Glutamicibacter arilaitensis Re117
Each line gives the genes, then the name.

AARI_RS06015, AARI_RS06020, AARI_RS06025, AARI_RS06030, AARI_RS06035, AARI_RS06040, AARI_RS06045, AARI_RS06055, ftsK, pgsA, AARI_RS06070, AARI_RS06075, AARI_RS06080 -> Mostly uncharacterized, incl. FtsK domain, and Diaminopimelate epimerase activity
AARI_RS06015, AARI_RS06020, AARI_RS06025, AARI_RS06030, AARI_RS06035, AARI_RS06040, AARI_RS06045 -> Mixed, incl. Diaminopimelate epimerase activity, and ABC 3 transport family
ftsK, pgsA, AARI_RS06070, AARI_RS06075, AARI_RS06080 -> Mixed, incl. FtsK domain, and CDP-alcohol phosphatidyltransferase
AARI_10820, AARI_RS05995, AARI_RS06000, AARI_RS06005, AARI_RS06010, AARI_RS12135, AARI_RS15030, AARI_RS15035, AARI_RS15040, AARI_RS15045 -> Mixed, incl. ABC-type glycine betaine transport system, substrate-binding domain, and Glycine betaine transport
AARI_RS05995, AARI_RS06000, AARI_RS06005, AARI_RS06010, AARI_RS12135 -> Mixed, incl. ABC-type glycine betaine transport system, substrate-binding domain, and Glycine betaine transport
alkA, tagA, AARI_RS03505, czcD, AARI_RS03515, AARI_RS03520, AARI_RS03525, AARI_RS03660, AARI_RS03665, AARI_RS03670, AARI_RS04555, AARI_RS04560, AARI_RS07270, AARI_RS07275, AARI_RS07280, AARI_RS14165, AARI_RS14170, AARI_RS14175, AARI_RS14180, AARI_RS07285 -> Mixed, incl. MacB, ATP-binding domain, and MacB-like periplasmic core domain
AARI_RS03660, AARI_RS03665, AARI_RS03670, AARI_RS04555, AARI_RS04560, AARI_RS07270, AARI_RS07275, AARI_RS07280, AARI_RS14165, AARI_RS14170, AARI_RS14175, AARI_RS14180, AARI_RS07285 -> Mixed, incl. MacB, ATP-binding domain, and Response to antibiotic
AARI_RS04555, AARI_RS04560, AARI_RS07270, AARI_RS07275, AARI_RS07280, AARI_RS07285 -> Mixed, incl. MacB-like periplasmic core domain, and MacB, ATP-binding domain
alkA, tagA, AARI_RS03505, czcD, AARI_RS03515, AARI_RS03520, AARI_RS03525 -> Mixed, incl. DNA glycosylase, and Cation efflux family
AARI_RS02260, AARI_RS02270, AARI_RS02275, AARI_RS02280, AARI_RS02285, AARI_RS02300, AARI_RS02305, AARI_RS02310, AARI_RS02320, AARI_RS02325, AARI_RS02330, AARI_RS02335, AARI_RS02340, AARI_RS19535, AARI_RS02345, AARI_RS02350, AARI_RS02355, AARI_RS02420, mobF, AARI_RS08725, AARI_RS15735, bdh, vsr, AARI_RS16815, AARI_RS17770 -> Mostly uncharacterized, incl. Protein of unknown function DUF6112, and Protein of unknown function DUF2637
AARI_RS02260, AARI_RS02270, AARI_RS02280, AARI_RS02300, AARI_RS02305, AARI_RS02310, AARI_RS02320, AARI_RS02325, AARI_RS02330, AARI_RS02335, AARI_RS02340, AARI_RS19535, AARI_RS02345, AARI_RS02350, AARI_RS02355, mobF, AARI_RS08725, AARI_RS15735 -> Mixed, incl. Protein of unknown function DUF6112, and Protein of unknown function DUF2637
AARI_RS02260, AARI_RS02270, AARI_RS02280, AARI_RS02300, AARI_RS02305, AARI_RS02310, AARI_RS02325, AARI_RS02335, AARI_RS02345, AARI_RS02350, AARI_RS02355, mobF, AARI_RS15735 -> Mixed, incl. Type IV secretion-system coupling protein DNA-binding domain, and ParB/Sulfiredoxin
AARI_RS02260, AARI_RS02270, AARI_RS02280, AARI_RS02300, AARI_RS02305, AARI_RS02310, AARI_RS15735 -> Mixed, incl. Type IV secretion-system coupling protein DNA-binding domain, and Protein of unknown function DUF6112
AARI_RS02325, AARI_RS02335, AARI_RS02345, AARI_RS02350, AARI_RS02355 -> Mixed, incl. ParB/Sulfiredoxin, and Recombinational repair
AARI_RS02420, bdh, vsr, AARI_RS16815, AARI_RS17770 -> Mixed, incl. Fido domain, and DNA-methyltransferase activity
metN, metI, metQ, AARI_RS01735, AARI_RS01740, AARI_RS01745, AARI_RS01750, AARI_RS04730, AARI_RS05530, AARI_RS05535, AARI_RS05540, AARI_RS05545, AARI_RS05555, AARI_RS05560, AARI_RS05565, AARI_RS05570, AARI_RS07450, AARI_RS11430, AARI_RS11435, AARI_RS11440, AARI_RS11445, metN-2, metI-2, metQ-2, gluA, gluB, gluC, gluD, AARI_RS12425, AARI_RS12430, AARI_RS12435, AARI_RS12440, AARI_RS12445, AARI_RS13075, AARI_RS13080, AARI_RS13085, AARI_RS13170, AARI_RS13175, AARI_RS13765, AARI_RS13775, AARI_RS13785, tcyA, tcyB, tcyC, AARI_RS13805, AARI_RS13810, AARI_RS15145, AARI_RS15150, AARI_RS15155, AARI_RS15160, AARI_RS16685, AARI_RS16690, AARI_RS16820, AARI_RS16825, AARI_RS16830, AARI_RS16835, AARI_RS16995, AARI_RS17000, AARI_RS17005, AARI_RS17010 -> Quorum sensing, and Amino acid transport
AARI_RS01735, AARI_RS01740, AARI_RS01745, AARI_RS01750, AARI_RS05530, AARI_RS05535, AARI_RS05540, AARI_RS05545, AARI_RS05555, AARI_RS05560, AARI_RS05565, AARI_RS05570, AARI_RS07450, AARI_RS11430, AARI_RS11435, AARI_RS11440, AARI_RS11445, gluA, gluB, gluC, gluD, AARI_RS12425, AARI_RS12430, AARI_RS12435, AARI_RS12440, AARI_RS12445, AARI_RS13075, AARI_RS13080, AARI_RS13085, AARI_RS13170, AARI_RS13175, AARI_RS13765, AARI_RS13775, AARI_RS13785, tcyA, tcyB, tcyC, AARI_RS13805, AARI_RS13810, AARI_RS15145, AARI_RS15150, AARI_RS15155, AARI_RS15160, AARI_RS16820, AARI_RS16825, AARI_RS16830, AARI_RS16835, AARI_RS16995, AARI_RS17000, AARI_RS17005, AARI_RS17010 -> Quorum sensing, and Amino acid ABC transporter, permease protein, 3-TM domain
AARI_RS01735, AARI_RS01740, AARI_RS01745, AARI_RS01750, AARI_RS05530, AARI_RS05535, AARI_RS05540, AARI_RS05545, AARI_RS05555, AARI_RS05560, AARI_RS05565, AARI_RS05570, AARI_RS07450, AARI_RS11430, AARI_RS11435, AARI_RS11440, AARI_RS11445, AARI_RS12425, AARI_RS12430, AARI_RS12435, AARI_RS12440, AARI_RS12445, AARI_RS15145, AARI_RS15150, AARI_RS15155, AARI_RS15160, AARI_RS16820, AARI_RS16825, AARI_RS16830, AARI_RS16835, AARI_RS16995, AARI_RS17000, AARI_RS17005, AARI_RS17010 -> Quorum sensing
AARI_RS01735, AARI_RS01740, AARI_RS01745, AARI_RS01750, AARI_RS05530, AARI_RS05535, AARI_RS05540, AARI_RS05545, AARI_RS05555, AARI_RS05560, AARI_RS05565, AARI_RS05570, AARI_RS11430, AARI_RS11435, AARI_RS11440, AARI_RS11445, AARI_RS12425, AARI_RS12430, AARI_RS12435, AARI_RS12440, AARI_RS12445, AARI_RS15145, AARI_RS15150, AARI_RS15155, AARI_RS15160, AARI_RS16820, AARI_RS16825, AARI_RS16830, AARI_RS16835 -> Quorum sensing
AARI_RS01735, AARI_RS01740, AARI_RS01745, AARI_RS01750, AARI_RS05530, AARI_RS05535, AARI_RS05540, AARI_RS05545, AARI_RS12425, AARI_RS12430, AARI_RS12435, AARI_RS12440, AARI_RS12445, AARI_RS15145, AARI_RS15150, AARI_RS15155, AARI_RS15160, AARI_RS16820, AARI_RS16825, AARI_RS16830, AARI_RS16835 -> Quorum sensing
AARI_RS01735, AARI_RS01740, AARI_RS01745, AARI_RS01750, AARI_RS12425, AARI_RS12430, AARI_RS12435, AARI_RS12440, AARI_RS12445, AARI_RS16820, AARI_RS16825, AARI_RS16830, AARI_RS16835 -> Quorum sensing
AARI_RS12425, AARI_RS12430, AARI_RS12435, AARI_RS12440, AARI_RS12445 -> Peptide transport, and Solute-binding protein family 5
gluA, gluB, gluC, gluD, AARI_RS13075, AARI_RS13080, AARI_RS13085, AARI_RS13170, AARI_RS13175, AARI_RS13765, AARI_RS13775, AARI_RS13785, tcyA, tcyB, tcyC, AARI_RS13805, AARI_RS13810 -> Mixed, incl. Amino acid ABC transporter, permease protein, 3-TM domain, and ABC-type amino acid transport system, ATPase component, HisP-type
gluA, gluB, gluC, gluD, AARI_RS13075, AARI_RS13080, AARI_RS13085, AARI_RS13170, AARI_RS13175, tcyA, tcyB, tcyC -> Amino acid ABC transporter, permease protein, 3-TM domain, and ABC-type amino acid transport system, ATPase component, HisP-type
AARI_RS13075, AARI_RS13080, AARI_RS13085, tcyA, tcyB, tcyC -> Solute-binding protein family 3, conserved site, and ABC-type amino acid transport system, ATPase component, HisP-type
dnaA, dnaN, recF, gyrB, gyrA, AARI_RS00355, recR, dnaX, AARI_RS02265, AARI_RS02965, AARI_RS03035, pcrA, AARI_RS03395, dnaG, recA, recX, AARI_RS06145, AARI_RS07045, AARI_RS07120, sbcD, sbcC, recO, holA, priA, ruvB, ruvA, ruvC, AARI_RS09535, dkgA-3, AARI_RS20285, AARI_RS09550, AARI_RS09985, ssb, uvrC, uvrA-2, uvrB, polA, AARI_RS10970, gyrB-2, dnaE-2, AARI_RS11600, AARI_RS11605, AARI_RS11610, AARI_RS11615, xseA, xseB, topA, AARI_RS13615, AARI_RS14630, AARI_RS14635, uvrA-3, AARI_RS14970, AARI_RS15190, AARI_RS19475, dnaB, ssb-2 -> Homologous recombination, and Chromosome organization
dnaA, dnaN, recF, gyrB, gyrA, AARI_RS00355, recR, dnaX, AARI_RS02265, AARI_RS02965, AARI_RS03035, pcrA, AARI_RS03395, dnaG, recA, recX, AARI_RS06145, AARI_RS07045, AARI_RS07120, sbcD, sbcC, recO, holA, priA, AARI_RS09985, ssb, uvrC, uvrA-2, uvrB, polA, AARI_RS10970, gyrB-2, dnaE-2, AARI_RS11600, AARI_RS11605, AARI_RS11610, AARI_RS11615, xseA, xseB, topA, AARI_RS13615, AARI_RS14630, AARI_RS14635, uvrA-3, AARI_RS14970, AARI_RS15190, AARI_RS19475, dnaB, ssb-2 -> Homologous recombination, and ATP-dependent activity, acting on DNA
AARI_RS13765, AARI_RS13775, AARI_RS13785, AARI_RS13805, AARI_RS13810 -> Mixed, incl. Membrane transport protein, and SseB protein N-terminal domain
dnaA, dnaN, recF, gyrB, gyrA, AARI_RS00355, recR, AARI_RS02965, pcrA, AARI_RS03395, dnaG, recA, recX, AARI_RS06145, AARI_RS07045, sbcD, sbcC, recO, uvrC, uvrA-2, uvrB, polA, AARI_RS10970, gyrB-2, AARI_RS11600, AARI_RS11605, AARI_RS11610, xseA, xseB, topA, AARI_RS14630, AARI_RS14635, uvrA-3, AARI_RS14970, AARI_RS15190, dnaB -> Mixed, incl. ATP-dependent activity, acting on DNA, and DNA repair complex
metN, metI, metQ, metN-2, metI-2, metQ-2 -> NlpA lipoprotein, and Methionine transport
dnaN, AARI_RS02965, pcrA, AARI_RS03395, recA, recX, AARI_RS06145, AARI_RS07045, sbcD, sbcC, uvrC, uvrA-2, uvrB, polA, AARI_RS11600, AARI_RS11605, AARI_RS11610, xseA, xseB, topA, AARI_RS14630, AARI_RS14635, uvrA-3, AARI_RS14970, AARI_RS15190 -> Mixed, incl. Nucleotide excision repair, and Helicase
AARI_RS02190, AARI_RS02195, AARI_RS02200, AARI_RS02205, AARI_RS02210, AARI_RS02215, tgt, AARI_RS03005, AARI_RS03010, AARI_RS06350, crcB, crcB-2, AARI_RS06740, AARI_RS06745, AARI_RS06795, AARI_RS06800, AARI_RS14040, AARI_RS14535, opuD, AARI_RS14550, AARI_RS14555, mntB, mntA, mntC, AARI_RS15050, AARI_RS15055, AARI_RS16015, AARI_30450, AARI_RS16310, AARI_RS16315, AARI_RS16320, AARI_RS19465, AARI_RS17735, AARI_RS17740, AARI_RS17745 -> Mixed, incl. Metal ion transport, and ABC transporter, TroCD-like
AARI_RS02190, AARI_RS02195, AARI_RS02200, AARI_RS02205, AARI_RS02210, AARI_RS02215, tgt, AARI_RS03005, AARI_RS03010, AARI_RS06350, AARI_RS06795, AARI_RS06800, AARI_RS14040, mntB, mntA, mntC, AARI_RS15050, AARI_RS15055, AARI_RS16015, AARI_30450, AARI_RS16310, AARI_RS16315, AARI_RS16320, AARI_RS19465, AARI_RS17735, AARI_RS17740, AARI_RS17745 -> Mixed, incl. Zinc ion transport, and Cell adhesion
AARI_RS02190, AARI_RS02195, AARI_RS02200, AARI_RS02205, AARI_RS02210, AARI_RS02215, tgt, AARI_RS06795, AARI_RS06800, AARI_RS14040, mntB, mntA, mntC, AARI_RS16015, AARI_30450, AARI_RS16310, AARI_RS16315, AARI_RS16320 -> Mixed, incl. Zinc ion transport, and Cell adhesion
AARI_RS06795, AARI_RS06800, AARI_RS14040, mntB, mntA, mntC, AARI_RS16015, AARI_30450, AARI_RS16310, AARI_RS16315, AARI_RS16320 -> Cell adhesion, and ABC transporter, TroCD-like
mntB, mntA, mntC, AARI_RS16015, AARI_RS16315, AARI_RS16320 -> Adhesin B, and ABC transporter, TroCD-like
dnaN, AARI_RS02965, AARI_RS03395, recA, recX, AARI_RS06145, AARI_RS07045, sbcD, sbcC, polA, topA, AARI_RS14970 -> Mixed, incl. Helicase superfamily 1/2, ATP-binding domain, and DNA-directed DNA polymerase
AARI_RS02965, recA, recX, sbcD, sbcC, topA -> Mixed, incl. Rad50/SbcC-type AAA domain, and Regulation of response to stress
AARI_RS02200, AARI_RS02205, AARI_RS02210, AARI_RS02215, tgt -> Mixed, incl. UDP-N-acetylglucosamine metabolic process, and Nucleoside salvage
AARI_RS03005, AARI_RS06350, AARI_RS15050, AARI_RS15055, AARI_RS17740, AARI_RS17745 -> Cobalamin metabolic process, and Conserved hypothetical protein CHP03083, actinobacterial-type
